S-adenosylmethioninamine biosynthesis in Pseudoalteromonas ulvae

Class: Amine and polyamine biosynthesis. Proteins placed by automatic annotation (unreviewed entries).

Sub-pathway: S-adenosylmethioninamine from S-adenosyl-L-methionine
Step 1 of 1: adenosylmethionine decarboxylase (EC 4.1.1.50). Genes: speD (B1199_14000, A0A244CNW8)
  S-adenosyl-L-methionine + H(+) = S-adenosyl 3-(methylsulfanyl)propylamine + CO2 [RHEA:15981]
